# Protein homeostasis > ubiquitin-proteasome system > N-degron pathways > Arg/N-degron pathway > Arg/N-recognin activities > type-I-residues E3 ubiquitin ligase (PRT6)

Organism: Citrus clementina
Source: MapMan bin assignment (PLAZA 5.0)

Genes assigned to this bin (1):
- LOC18038502 (E3 ubiquitin-protein ligase PRT6)

Identifier: 19.2.1.2.2.1
Parent bin: Protein homeostasis > ubiquitin-proteasome system > N-degron pathways > Arg/N-degron pathway > Arg/N-recognin activities
